Biotin metabolism - Acidaminococcus timonensis
KEGG pathway atio00780
Organism: Acidaminococcus timonensis (Prokaryotes > Bacteria > other Bacillota > Acidaminococcus)
The steps and any description are KEGG's general ones. This genome's genes are matched to them by orthology.
Only part of this genome's gene assignments is listed here.
Class: Metabolism > Metabolism of cofactors and vitamins

Biotin (vitamin H or vitamin B7) is the essential cofactor of biotin-dependent carboxylases, such as pyruvate carboxylase and acetyl-CoA carboxylase. Mammals cannot synthesize biotin, while in bacteria, fungi, and plants it is synthesized from pimelate thioester through different pathways. In E. coli and many organisms, pimelate thioester is derived from malonyl-ACP. The pathway starts with the methylation to malonyl-ACP methyl ester, followed by the fatty acid chain elongation cycle to form pimeloyl-ACP methyl ester, which is then demethylated to form pimeloyl-ACP. Pimeloyl-ACP is converted to biotin through the final four steps in the biotin bicyclic ring assembly, which are conserved among biotin-producing organisms. In B. subtilis, biotin is derived from pimeloyl-ACP formed by oxidative cleavage of long-chain acyl-ACPs. Some bacteria synthesize biotin from pimeloyl-CoA derived from pimelate. Biotin is covalently attached to biotin-dependent carboxylase by biotin protein ligase, also known as holocarboxylase synthase in mammals, to form an active holocarboxylase. After degradation of the biotinylated carboxylase into biocytin, it is further degraded by biotinidase to release free biotin, which is recycled in holocarboxylase synthesis. Biotin is catabolized by beta-oxidation of the valeric acid side chain or oxidation of sulfur in the heterocyclic ring.

## Reactions
* Malonyl-[acp] methyl ester => 3-Ketoglutaryl-[acp] methyl ester. Malonyl-[acp] methyl ester + Malonyl-[acyl-carrier protein] <=> 3-Ketoglutaryl-[acp] methyl ester + CO2 + Acyl-carrier protein (R10115, EC 2.3.1.179). Catalysed by 3-oxoacyl-[acyl-carrier-protein] synthase II: fabF (ACFWTX_08855).
* Glutaryl-[acp] methyl ester => 3-Ketopimeloyl-[acp] methyl ester. Glutaryl-[acp] methyl ester + Malonyl-[acyl-carrier protein] <=> 3-Ketopimeloyl-[acp] methyl ester + CO2 + Acyl-carrier protein (R10119, EC 2.3.1.179). Catalysed by 3-oxoacyl-[acyl-carrier-protein] synthase II: fabF.
* 8-Amino-7-oxononanoate => 7,8-Diaminononanoate. S-Adenosyl-L-methionine + 8-Amino-7-oxononanoate <=> S-Adenosyl-4-methylthio-2-oxobutanoate + 7,8-Diaminononanoate (R03231, EC 2.6.1.62). Catalysed by adenosylmethionine---8-amino-7-oxononanoate aminotransferase: bioA (ACFWTX_05775).
